CMP-3-deoxy-D-manno-octulosonate biosynthesis in Thauera terpenica 58Eu

Class: Nucleotide-sugar biosynthesis. Proteins placed by automatic annotation (unreviewed entries).

Sub-pathway: CMP-3-deoxy-D-manno-octulosonate from 3-deoxy-D-manno-octulosonate and CTP
Step 1 of 1: 3-deoxy-manno-octulosonate cytidylyltransferase (EC 2.7.7.38). Genes: kdsB (M622_14965, T0AYN0)
  3-deoxy-alpha-D-manno-oct-2-ulosonate + CTP = CMP-3-deoxy-beta-D-manno-octulosonate + diphosphate [RHEA:23448]
